A KEGG organism pathway
Organism: Chelatococcus daeguensis (Prokaryotes > Bacteria > Alphaproteobacteria > Chelatococcus)
Derived from the reference map by orthology, which does not show that the pathway is active here.

[Reaction sequence 1]
(1) Pyruvate + Thiamin diphosphate => 2-(alpha-Hydroxyethyl)thiamine diphosphate. Pyruvate + Thiamin diphosphate <=> 2-(alpha-Hydroxyethyl)thiamine diphosphate + CO2 (R00014, EC 1.2.4.1). Catalysed by pyruvate dehydrogenase E1 component subunit alpha: BOQ54_09385; pyruvate dehydrogenase E1 component subunit beta: BOQ54_09390; pyruvate dehydrogenase E1 component: BOQ54_04235.
(2) 2-(alpha-Hydroxyethyl)thiamine diphosphate + Enzyme N6-(lipoyl)lysine <=> [Dihydrolipoyllysine-residue acetyltransferase] S-acetyldihydrolipoyllysine + Thiamin diphosphate (R03270, EC 1.2.4.1). Catalysed by pyruvate dehydrogenase E1 component subunit alpha: BOQ54_09385; pyruvate dehydrogenase E1 component subunit beta: BOQ54_09390; pyruvate dehydrogenase E1 component: BOQ54_04235.
(3) [Dihydrolipoyllysine-residue acetyltransferase] S-acetyldihydrolipoyllysine => Acetyl-CoA + Enzyme N6-(dihydrolipoyl)lysine. Acetyl-CoA + Enzyme N6-(dihydrolipoyl)lysine <=> CoA + [Dihydrolipoyllysine-residue acetyltransferase] S-acetyldihydrolipoyllysine (R02569, EC 2.3.1.12). Catalysed by pyruvate dehydrogenase E2 component (dihydrolipoyllysine-residue acetyltransferase): BOQ54_03605, BOQ54_17170, BOQ54_09395.
  Alternative to steps 1-3: Pyruvate => Acetyl-CoA. Pyruvate + CoA + NAD+ <=> Acetyl-CoA + CO2 + NADH + H+ (R00209, EC 1.2.1.104). Catalysed by pyruvate dehydrogenase E1 component subunit alpha: BOQ54_09385; pyruvate dehydrogenase E1 component subunit beta: BOQ54_09390; pyruvate dehydrogenase E1 component: BOQ54_04235; dihydrolipoyl dehydrogenase: BOQ54_01935, BOQ54_12935, BOQ54_09400; pyruvate dehydrogenase E2 component (dihydrolipoyllysine-residue acetyltransferase): BOQ54_03605, BOQ54_17170, BOQ54_09395.
(4) Enzyme N6-(dihydrolipoyl)lysine <=> Enzyme N6-(lipoyl)lysine. Enzyme N6-(dihydrolipoyl)lysine + NAD+ <=> Enzyme N6-(lipoyl)lysine + NADH + H+ (R07618, EC 1.8.1.4). Catalysed by dihydrolipoyl dehydrogenase: BOQ54_01935, BOQ54_12935, BOQ54_09400.

[Reaction sequence 2]
(1) Octanoyl-[acp] => [Lipoyl-carrier protein E2]-N6-octanoyl-L-lysine. Octanoyl-[acp] + Lipoyl-carrier protein E2 <=> [Lipoyl-carrier protein E2]-N6-octanoyl-L-lysine + Acyl-carrier protein (R12427, EC 2.3.1.181). Catalysed by lipoyl(octanoyl) transferase: BOQ54_08410.
(2) [Lipoyl-carrier protein E2]-N6-octanoyl-L-lysine => Enzyme N6-(dihydrolipoyl)lysine. [Lipoyl-carrier protein E2]-N6-octanoyl-L-lysine + [Fe-S] cluster scaffold protein carrying a [4Fe-4S]2+ cluster + 2 S-Adenosyl-L-methionine + 2 Reduced [2Fe-2S] ferredoxin + 8 H+ <=> Enzyme N6-(dihydrolipoyl)lysine + [Fe-S] cluster scaffold protein + 2 Hydrogen sulfide + 4 Fe2+ + 2 L-Methionine + 2 5'-Deoxyadenosine + 2 Oxidized [2Fe-2S] ferredoxin (R12423, EC 2.8.1.8). Catalysed by lipoyl synthase: BOQ54_09410.
(3) From the substrate of step 1: Octanoyl-[acp] => [Glycine cleavage system H]-N6-octanoyl-L-lysine. Octanoyl-[acp] + Glycine cleavage system H <=> [Glycine cleavage system H]-N6-octanoyl-L-lysine + Acyl-carrier protein (R12428, EC 2.3.1.181). Catalysed by lipoyl(octanoyl) transferase: BOQ54_08410.
(4) [Glycine cleavage system H]-N6-octanoyl-L-lysine => Dihydrolipoylprotein. [Glycine cleavage system H]-N6-octanoyl-L-lysine + [Fe-S] cluster scaffold protein carrying a [4Fe-4S]2+ cluster + 2 S-Adenosyl-L-methionine + 2 Reduced [2Fe-2S] ferredoxin + 8 H+ <=> Dihydrolipoylprotein + [Fe-S] cluster scaffold protein + 2 Hydrogen sulfide + 4 Fe2+ + 2 L-Methionine + 2 5'-Deoxyadenosine + 2 Oxidized [2Fe-2S] ferredoxin (R12424, EC 2.8.1.8). Catalysed by lipoyl synthase: BOQ54_09410.

[Reaction sequence 3]
(1) Glycine + Lipoylprotein <=> [Protein]-S8-aminomethyldihydrolipoyllysine + CO2 (R03425, EC 1.4.4.2). Catalysed by glycine cleavage system P protein (glycine dehydrogenase) subunit 1: BOQ54_05715; glycine cleavage system P protein (glycine dehydrogenase) subunit 2: BOQ54_05710.
(2) [Protein]-S8-aminomethyldihydrolipoyllysine + Tetrahydrofolate <=> Dihydrolipoylprotein + 5,10-Methylenetetrahydrofolate + Ammonia (R04125, EC 2.1.2.10). Catalysed by glycine cleavage system T protein (aminomethyltransferase): gcvT (BOQ54_05725).
(3) Dihydrolipoylprotein <=> Lipoylprotein. Dihydrolipoylprotein + NAD+ <=> Lipoylprotein + NADH + H+ (R03815, EC 1.8.1.4). Catalysed by dihydrolipoyl dehydrogenase: BOQ54_01935, BOQ54_12935, BOQ54_09400.
(4) From the substrate of step 2: Glycine + Tetrahydrofolate => Ammonia + 5,10-Methylenetetrahydrofolate. Glycine + Tetrahydrofolate + NAD+ <=> 5,10-Methylenetetrahydrofolate + Ammonia + CO2 + NADH + H+ (R01221, EC 1.4.1.27). Catalysed by glycine cleavage system P protein (glycine dehydrogenase) subunit 1: BOQ54_05715; glycine cleavage system P protein (glycine dehydrogenase) subunit 2: BOQ54_05710; dihydrolipoyl dehydrogenase: BOQ54_01935, BOQ54_12935, BOQ54_09400; glycine cleavage system T protein (aminomethyltransferase): gcvT; glycine cleavage system H protein: BOQ54_05720.

[Further reactions]
  Links Enzyme N6-(dihydrolipoyl)lysine + 2-Methylpropanoyl-CoA and [Dihydrolipoyllysine-residue (2-methylpropanoyl)transferase] S-(2-methylpropanoyl)dihydrolipoyllysine. 2-Methylpropanoyl-CoA + Enzyme N6-(dihydrolipoyl)lysine <=> CoA + [Dihydrolipoyllysine-residue (2-methylpropanoyl)transferase] S-(2-methylpropanoyl)dihydrolipoyllysine (R02662, EC 2.3.1.168). Catalysed by 2-oxoisovalerate dehydrogenase E2 component (dihydrolipoyl transacylase): BOQ54_12930.
  Links Enzyme N6-(dihydrolipoyl)lysine + (S)-2-Methylbutanoyl-CoA and [Dihydrolipoyllysine-residue (2-methylpropanoyl)transferase] S-(2-methylbutanoyl)dihydrolipoyllysine. (S)-2-Methylbutanoyl-CoA + Enzyme N6-(dihydrolipoyl)lysine <=> CoA + [Dihydrolipoyllysine-residue (2-methylpropanoyl)transferase] S-(2-methylbutanoyl)dihydrolipoyllysine (R03174, EC 2.3.1.168). Catalysed by 2-oxoisovalerate dehydrogenase E2 component (dihydrolipoyl transacylase): BOQ54_12930.
  Links Enzyme N6-(dihydrolipoyl)lysine + 3-Methylbutanoyl-CoA and [Dihydrolipoyllysine-residue (2-methylpropanoyl)transferase] S-(3-methylbutanoyl)dihydrolipoyllysine. 3-Methylbutanoyl-CoA + Enzyme N6-(dihydrolipoyl)lysine <=> CoA + [Dihydrolipoyllysine-residue (2-methylpropanoyl)transferase] S-(3-methylbutanoyl)dihydrolipoyllysine (R04097, EC 2.3.1.168). Catalysed by 2-oxoisovalerate dehydrogenase E2 component (dihydrolipoyl transacylase): BOQ54_12930.
  2-Oxoglutarate + Thiamin diphosphate => 3-Carboxy-1-hydroxypropyl-ThPP. 2-Oxoglutarate + Thiamin diphosphate <=> 3-Carboxy-1-hydroxypropyl-ThPP + CO2 (R00621, EC 1.2.4.2). Catalysed by 2-oxoglutarate dehydrogenase E1 component: BOQ54_01945.
  3-Carboxy-1-hydroxypropyl-ThPP + Enzyme N6-(lipoyl)lysine <=> [Dihydrolipoyllysine-residue succinyltransferase] S-succinyldihydrolipoyllysine + Thiamin diphosphate (R03316, EC 1.2.4.2). Catalysed by 2-oxoglutarate dehydrogenase E1 component: BOQ54_01945.
  Links Thiamin diphosphate + 3-Methyl-2-oxobutanoic acid and 2-Methyl-1-hydroxypropyl-ThPP. 3-Methyl-2-oxobutanoic acid + Thiamin diphosphate <=> 2-Methyl-1-hydroxypropyl-ThPP + CO2 (R07599, EC 1.2.4.4). Catalysed by 2-oxoisovalerate dehydrogenase E1 component subunit alpha: BOQ54_12920; 2-oxoisovalerate dehydrogenase E1 component subunit beta: BOQ54_12925; 2-oxoisovalerate dehydrogenase E1 component: BOQ54_15435.
  Links 2-Methyl-1-hydroxypropyl-ThPP + Enzyme N6-(lipoyl)lysine and Thiamin diphosphate + [Dihydrolipoyllysine-residue (2-methylpropanoyl)transferase] S-(2-methylpropanoyl)dihydrolipoyllysine. 2-Methyl-1-hydroxypropyl-ThPP + Enzyme N6-(lipoyl)lysine <=> [Dihydrolipoyllysine-residue (2-methylpropanoyl)transferase] S-(2-methylpropanoyl)dihydrolipoyllysine + Thiamin diphosphate (R07600, EC 1.2.4.4). Catalysed by 2-oxoisovalerate dehydrogenase E1 component subunit alpha: BOQ54_12920; 2-oxoisovalerate dehydrogenase E1 component subunit beta: BOQ54_12925; 2-oxoisovalerate dehydrogenase E1 component: BOQ54_15435.
  Links Thiamin diphosphate + 4-Methyl-2-oxopentanoate and 3-Methyl-1-hydroxybutyl-ThPP. 4-Methyl-2-oxopentanoate + Thiamin diphosphate <=> 3-Methyl-1-hydroxybutyl-ThPP + CO2 (R07601, EC 1.2.4.4). Catalysed by 2-oxoisovalerate dehydrogenase E1 component subunit alpha: BOQ54_12920; 2-oxoisovalerate dehydrogenase E1 component subunit beta: BOQ54_12925; 2-oxoisovalerate dehydrogenase E1 component: BOQ54_15435.
  Links 3-Methyl-1-hydroxybutyl-ThPP + Enzyme N6-(lipoyl)lysine and Thiamin diphosphate + [Dihydrolipoyllysine-residue (2-methylpropanoyl)transferase] S-(3-methylbutanoyl)dihydrolipoyllysine. 3-Methyl-1-hydroxybutyl-ThPP + Enzyme N6-(lipoyl)lysine <=> [Dihydrolipoyllysine-residue (2-methylpropanoyl)transferase] S-(3-methylbutanoyl)dihydrolipoyllysine + Thiamin diphosphate (R07602, EC 1.2.4.4). Catalysed by 2-oxoisovalerate dehydrogenase E1 component subunit alpha: BOQ54_12920; 2-oxoisovalerate dehydrogenase E1 component subunit beta: BOQ54_12925; 2-oxoisovalerate dehydrogenase E1 component: BOQ54_15435.
  Links Thiamin diphosphate + (S)-3-Methyl-2-oxopentanoic acid and 2-Methyl-1-hydroxybutyl-ThPP. (S)-3-Methyl-2-oxopentanoic acid + Thiamin diphosphate <=> 2-Methyl-1-hydroxybutyl-ThPP + CO2 (R07603, EC 1.2.4.4). Catalysed by 2-oxoisovalerate dehydrogenase E1 component subunit alpha: BOQ54_12920; 2-oxoisovalerate dehydrogenase E1 component subunit beta: BOQ54_12925; 2-oxoisovalerate dehydrogenase E1 component: BOQ54_15435.
  Links 2-Methyl-1-hydroxybutyl-ThPP + Enzyme N6-(lipoyl)lysine and Thiamin diphosphate + [Dihydrolipoyllysine-residue (2-methylpropanoyl)transferase] S-(2-methylbutanoyl)dihydrolipoyllysine. 2-Methyl-1-hydroxybutyl-ThPP + Enzyme N6-(lipoyl)lysine <=> [Dihydrolipoyllysine-residue (2-methylpropanoyl)transferase] S-(2-methylbutanoyl)dihydrolipoyllysine + Thiamin diphosphate (R07604, EC 1.2.4.4). Catalysed by 2-oxoisovalerate dehydrogenase E1 component subunit alpha: BOQ54_12920; 2-oxoisovalerate dehydrogenase E1 component subunit beta: BOQ54_12925; 2-oxoisovalerate dehydrogenase E1 component: BOQ54_15435.
  [Dihydrolipoyllysine-residue succinyltransferase] S-glutaryldihydrolipoyllysine => Enzyme N6-(dihydrolipoyl)lysine + Glutaryl-CoA. Glutaryl-CoA + Enzyme N6-(dihydrolipoyl)lysine <=> CoA + [Dihydrolipoyllysine-residue succinyltransferase] S-glutaryldihydrolipoyllysine (R02571, EC 2.3.1.61). Catalysed by 2-oxoglutarate dehydrogenase E2 component (dihydrolipoamide succinyltransferase): BOQ54_01940.
  [Dihydrolipoyllysine-residue succinyltransferase] S-succinyldihydrolipoyllysine => Succinyl-CoA + Enzyme N6-(dihydrolipoyl)lysine. Succinyl-CoA + Enzyme N6-(dihydrolipoyl)lysine <=> CoA + [Dihydrolipoyllysine-residue succinyltransferase] S-succinyldihydrolipoyllysine (R02570, EC 2.3.1.61). Catalysed by 2-oxoglutarate dehydrogenase E2 component (dihydrolipoamide succinyltransferase): BOQ54_01940.

The pathway described above: Lipoic acid metabolism - Chelatococcus daeguensis
KEGG pathway cdq00785
Class: Metabolism > Metabolism of cofactors and vitamins

[Modules complete in this genome]
  Glycine cleavage system (M00621)
  Pyruvate oxidation, pyruvate => acetyl-CoA (M00307)
  Lipoic acid biosynthesis, plants and bacteria, octanoyl-ACP => dihydrolipoyl-E2/H (M00881)
